S-adenosyl-L-methionine biosynthesis in Alkalispirochaeta alkalica

Class: Amino-acid biosynthesis. Proteins placed by automatic annotation (unreviewed entries).

Sub-pathway: S-adenosyl-L-methionine from L-methionine
Step 1 of 1: methionine adenosyltransferase (EC 2.5.1.6). Genes: metK (AU468_01380, A0A2S4K0S3)
  L-methionine + ATP + H2O = S-adenosyl-L-methionine + phosphate + diphosphate [RHEA:21080]
